Protein sumoylation in Alectoria fallacina

Class: Protein modification. Proteins placed by automatic annotation (unreviewed entries).

Other members. Genes: UBA2 (ALECFALPRED_006785, A0A8H3EQ64), ALECFALPRED_010189 (A0A8H3IED1), SIZ1 (ALECFALPRED_000462, A0A8H3J9W7)
